Photosynthesis > photophosphorylation > photosystem II > photosynthetic acclimation > non-photochemical quenching (NPQ) > qH-type antenna quenching > NPQ-regulatory protein (SOQ1)
Vanilla planifolia, MapMan bin assignment (PLAZA 5.0)

Identifier: 1.1.1.5.3.2.2
Parent bin: Photosynthesis > photophosphorylation > photosystem II > photosynthetic acclimation > non-photochemical quenching (NPQ) > qH-type antenna quenching

Genes assigned to this bin (1):
- HPP92_013515
